Organism: Modestobacter muralis. Proteins placed by automatic annotation (unreviewed entries).

Member: coproporphyrinogen III oxidase (coproporphyrin-forming) (EC 1.3.3.15). Genes: hemG (GCU67_01690, A0A6P0EPC3)
  coproporphyrinogen III + 3 O2 = coproporphyrin III + 3 H2O2 [RHEA:43436]
Member: coproporphyrin ferrochelatase (EC 4.99.1.9). Genes: cpfC (GCU67_02210, A0A6P0EQ99)
  Fe-coproporphyrin III + 2 H(+) = coproporphyrin III + Fe(2+) [RHEA:49572]

Pathway: protoheme biosynthesis (porphyrin-containing compound metabolism) in Modestobacter muralis.
